Starch and sucrose metabolism in Proteus vulgaris MGYG HGUT 02516
Subsystem of AGORA2 Proteus vulgaris MGYG HGUT 02516, a genome-scale metabolic model of Proteus vulgaris MGYG HGUT 02516, version 2.01. It holds 13 reactions and 7 genes.
Reactions are grouped by the subsystem they have in other AGORA2 strains.

- Dextrin + 5 Water => 6 D-glucose in the cytoplasm. Maltodextrin glucosidase (dextrin) (EC 3.2.1.20), encoded by Proteus_vulgaris_MGYG_HGUT_02516__.RAST.CDS.2752.
- Water + Sucrose 6-phosphate => D-Fructose + D-Glucose 6-phosphate in the cytoplasm. beta-fructofuranosidase (EC 3.2.1.26), encoded by Proteus_vulgaris_MGYG_HGUT_02516__.RAST.CDS.738.
- ADP alpha-D-glucoside(2-) => ADP + Glycogen + proton in the cytoplasm. glycogen synthase (ADPGlc) (EC 2.4.1.21), encoded by Proteus_vulgaris_MGYG_HGUT_02516__.RAST.CDS.754.
- Glycogen + hydrogenphosphate => D-Glucose 1-phosphate in the cytoplasm. glycogen phosphorylase, encoded by Proteus_vulgaris_MGYG_HGUT_02516__.RAST.CDS.753.
- Water + Isomaltose, Brachiose => 2 D-glucose in the cytoplasm. Isomaltose 6-alpha-D-glucanohydrolase (EC 3.2.1.10), encoded by Proteus_vulgaris_MGYG_HGUT_02516__.RAST.CDS.2752.
- Water + Maltose 6-phosphate => D-Glucose 6-phosphate + D-glucose in the cytoplasm. maltose-6-phosphate hydrolase (EC 3.2.1.122), encoded by Proteus_vulgaris_MGYG_HGUT_02516__.RAST.CDS.1896 or Proteus_vulgaris_MGYG_HGUT_02516__.RAST.CDS.2439.
- Water + maltoheptaose => D-glucose + Maltohexaose in the cytoplasm. Maltodextrin glucosidase (maltoheptaose) (EC 3.2.1.1), encoded by Proteus_vulgaris_MGYG_HGUT_02516__.RAST.CDS.2752.
- Water + Maltohexaose => D-glucose + maltopentaose in the cytoplasm. Maltodextrin glucosidase (maltohexaose) (EC 3.2.1.1), encoded by Proteus_vulgaris_MGYG_HGUT_02516__.RAST.CDS.2752.
- Water + maltopentaose => D-glucose + Maltotetraose in the cytoplasm. Maltodextrin glucosidase (maltopentaose) (EC 3.2.1.1), encoded by Proteus_vulgaris_MGYG_HGUT_02516__.RAST.CDS.2752.
- Water + Maltotetraose => D-glucose + maltotriose in the cytoplasm. Maltodextrin glucosidase (maltotetraose) (EC 3.2.1.1), encoded by Proteus_vulgaris_MGYG_HGUT_02516__.RAST.CDS.2752.
- Water + maltotriose => D-glucose + Maltose in the cytoplasm. Maltodextrin Glucosidase (Maltotriose) (EC 3.2.1.20), encoded by Proteus_vulgaris_MGYG_HGUT_02516__.RAST.CDS.2752.
- Water + Maltose => 2 D-glucose in the cytoplasm. Alpha-Glucosidase (EC 3.2.1.20), encoded by Proteus_vulgaris_MGYG_HGUT_02516__.RAST.CDS.2752.
- Water + UDPglucose => D-Glucose 1-phosphate + 2 proton + UMP in the cytoplasm. UDPglucose Pyrophosphohydrolase (EC 3.6.1.45, 3.6.1.8, 3.6.1.9), encoded by Proteus_vulgaris_MGYG_HGUT_02516__.RAST.CDS.1801.

Genes: Proteus_vulgaris_MGYG_HGUT_02516__.RAST.CDS.2752, Proteus_vulgaris_MGYG_HGUT_02516__.RAST.CDS.738, Proteus_vulgaris_MGYG_HGUT_02516__.RAST.CDS.753, Proteus_vulgaris_MGYG_HGUT_02516__.RAST.CDS.754, Proteus_vulgaris_MGYG_HGUT_02516__.RAST.CDS.1896, Proteus_vulgaris_MGYG_HGUT_02516__.RAST.CDS.2439, Proteus_vulgaris_MGYG_HGUT_02516__.RAST.CDS.1801